Glycerol degradation via glycerol kinase pathway in Halopolyspora algeriensis

Class: Polyol metabolism. Proteins placed by automatic annotation (unreviewed entries).

Sub-pathway: sn-glycerol 3-phosphate from glycerol
Step 1 of 1: glycerol kinase (EC 2.7.1.30). Genes: glpK (DFQ14_106224, A0A368VQG3)
  glycerol + ATP = sn-glycerol 3-phosphate + ADP + H(+) [RHEA:21644]
